Fatty acid biosynthesis in Naumovozyma dairenensis CBS 421

Class: Lipid metabolism. Proteins placed by automatic annotation (unreviewed entries).

Member: very-long-chain (3R)-3-hydroxyacyl-CoA dehydratase (EC 4.2.1.134). Genes: NDAI0G05450 (NDAI_0G05450, J7SB40)
  a very-long-chain (3R)-3-hydroxyacyl-CoA = a very-long-chain (2E)-enoyl-CoA + H2O [RHEA:45812]
Member: very-long-chain 3-oxoacyl-CoA reductase (EC 1.1.1.330). Genes: NDAI0C05330 (NDAI_0C05330, G0W8T1)
  a very-long-chain (3R)-3-hydroxyacyl-CoA + NADP(+) = a very-long-chain 3-oxoacyl-CoA + NADPH + H(+) [RHEA:48680]
